MapMan bin: Protein modification > phosphorylation > TKL protein kinase superfamily > protein kinase (LRR-II)
Species: Lactuca sativa
Database: MapMan bin assignment (PLAZA 5.0)
Identifier: 18.4.1.2
Parent bin: Protein modification > phosphorylation > TKL protein kinase superfamily

Genes assigned to this bin (14):
- Lsat_1_v5_gn_9_117520
- Lsat_1_v5_gn_4_175061
- Lsat_1_v5_gn_3_95701
- Lsat_1_v5_gn_9_117621
- Lsat_1_v5_gn_9_117641
- Lsat_1_v5_gn_9_117561
- Lsat_1_v5_gn_5_34601
- Lsat_1_v5_gn_5_88180
- Lsat_1_v5_gn_9_42940
- Lsat_1_v5_gn_7_79861
- Lsat_1_v5_gn_8_37761
- Lsat_1_v5_gn_5_68881
- Lsat_1_v5_gn_6_100781
- Lsat_1_v5_gn_9_117581
